A KEGG organism pathway
Organism: Sphingomonas hankookensis (Prokaryotes > Bacteria > Alphaproteobacteria > Sphingomonas)
The steps and any description are KEGG's general ones. This genome's genes are matched to them by orthology.

[Reactions]
- 7-Methyl-3-oxo-6-octenoyl-CoA => 5-Methylhex-4-enoyl-CoA. 7-Methyl-3-oxo-6-octenoyl-CoA + CoA <=> 5-Methylhex-4-enoyl-CoA + Acetyl-CoA (R08091, EC 2.3.1.16). Catalysed by acetyl-CoA acyltransferase: PPZ50_18750.
- (2E)-5-Methylhexa-2,4-dienoyl-CoA => 3-Hydroxy-5-methylhex-4-enoyl-CoA. (2E)-5-Methylhexa-2,4-dienoyl-CoA + H2O <=> 3-Hydroxy-5-methylhex-4-enoyl-CoA (R08093, EC 4.2.1.17). Catalysed by enoyl-CoA hydratase: PPZ50_16195.
- 5-Methyl-3-oxo-4-hexenoyl-CoA => 3-Methylcrotonyl-CoA. 5-Methyl-3-oxo-4-hexenoyl-CoA + CoA <=> 3-Methylcrotonyl-CoA + Acetyl-CoA (R08095, EC 2.3.1.16). Catalysed by acetyl-CoA acyltransferase: PPZ50_18750.
- cis-2-Methyl-5-isopropylhexa-2,5-dienoyl-CoA => 3-Hydroxy-2,6-dimethyl-5-methylene-heptanoyl-CoA. cis-2-Methyl-5-isopropylhexa-2,5-dienoyl-CoA + H2O <=> 3-Hydroxy-2,6-dimethyl-5-methylene-heptanoyl-CoA (R06411, EC 4.2.1.17). Catalysed by enoyl-CoA hydratase: PPZ50_16195.
- trans-2-Methyl-5-isopropylhexa-2,5-dienoyl-CoA => 3-Hydroxy-2,6-dimethyl-5-methylene-heptanoyl-CoA. trans-2-Methyl-5-isopropylhexa-2,5-dienoyl-CoA + H2O <=> 3-Hydroxy-2,6-dimethyl-5-methylene-heptanoyl-CoA (R06412, EC 4.2.1.17). Catalysed by enoyl-CoA hydratase: PPZ50_16195.

The pathway described above: Pinene, camphor and geraniol degradation - Sphingomonas hankookensis
KEGG pathway shan00907
Class: Metabolism > Metabolism of terpenoids and polyketides
